A KEGG organism pathway
Organism: Neisseria wadsworthii (Prokaryotes > Bacteria > Betaproteobacteria > Neisseria)
Genes are placed on KEGG's reference pathway by orthology. The organism may not use every step.

Reactions:
- Chloroacetaldehyde => Chloroacetic acid. Chloroacetaldehyde + NAD+ + H2O <=> Chloroacetic acid + NADH + H+ (R05286, EC 1.2.1.3). Catalysed by aldehyde dehydrogenase (NAD+): H3L96_06235.
- trans-3-Chloro-2-propene-1-ol => trans-3-Chloroallyl aldehyde. trans-3-Chloro-2-propene-1-ol + NAD+ <=> trans-3-Chloroallyl aldehyde + NADH + H+ (R05233, EC 1.1.1.1). Catalysed by alcohol dehydrogenase: H3L96_00805.
- trans-3-Chloroallyl aldehyde => trans-3-Chloroacrylic acid. trans-3-Chloroallyl aldehyde + H2O <=> trans-3-Chloroacrylic acid + 2 H+ (R05237, EC 1.2.1.3). Catalysed by aldehyde dehydrogenase (NAD+): H3L96_06235.
- cis-3-Chloro-2-propene-1-ol => cis-3-Chloroallyl aldehyde. cis-3-Chloro-2-propene-1-ol + NAD+ <=> cis-3-Chloroallyl aldehyde + NADH + H+ (R05234, EC 1.1.1.1). Catalysed by alcohol dehydrogenase: H3L96_00805.
- cis-3-Chloroallyl aldehyde => cis-3-Chloroacrylic acid. cis-3-Chloroallyl aldehyde + H2O <=> cis-3-Chloroacrylic acid + 2 H+ (R05238, EC 1.2.1.3). Catalysed by aldehyde dehydrogenase (NAD+): H3L96_06235.

This pathway is Chloroalkane and chloroalkene degradation - Neisseria wadsworthii.
KEGG pathway nwd00625
Class: Metabolism > Xenobiotics biodegradation and metabolism
